One subsystem of EMBL GEMs Tropicibacter naphthalenivorans DSM 19561, a genome-scale metabolic model of Tropicibacter naphthalenivorans DSM 19561: 3 reactions and 6 genes.
The model file names no subsystems; reactions are grouped by the subsystem or pathway that their identifiers have in BiGG, VMH, KEGG or MetaCyc, so a group may be only a fragment of its pathway.

reaction | equation | compartment | EC | gene rule | PMID
Glycolate oxidase | Glycolate + O2 -> Glyoxylate + Hydrogen peroxide | cytosol | 1.1.3.15 | WP_058248547.1 or (WP_058247925.1 and WP_058247927.1 and WP_058248209.1) | -
Glyoxylate oxidase | Glyoxylate + H2O + NAD+ -> 2 H+ + NADH + Oxalate | cytosol | - | WP_058247509.1 | -
Glycine oxidase | Glycine + H2O + O2 -> Glyoxylate + Hydrogen peroxide + Ammonium | cytosol | 1.4.3.19, 1.4.3.3 | WP_058246632.1 | -

Subsystem: Glyoxylate and dicarboxylate metabolism